Betaine biosynthesis via choline pathway in Roseicyclus elongatus DSM 19469

Class: Amine and polyamine biosynthesis. Proteins placed by automatic annotation (unreviewed entries).

Sub-pathway: betaine aldehyde from choline (cytochrome c reductase route)
Step 1 of 1: choline dehydrogenase (EC 1.1.99.1). Genes: roselon_02274 (W8SPZ6)
  choline + A = betaine aldehyde + AH2 [RHEA:17433]
